RNA polymerase in Sandaracinus amylolyticus DSM 53668

Genome GCF_000737325.1 (Myxococcota); 8 of 16 orthologous groups present.

- RpoA, DNA-directed RNA polymerase, alpha subunit/40 kD subunit (COG0202): DB32_RS38080 (WP_053237565.1, 338 aa)
- RpoB, DNA-directed RNA polymerase, beta subunit/140 kD subunit (COG0085): DB32_RS13140 (WP_053232781.1, 1401 aa)
- RpoC, DNA-directed RNA polymerase, beta' subunit/160 kD subunit (COG0086): DB32_RS13135 (WP_053232779.1, 1391 aa), DB32_RS17265 (WP_053233559.1, 299 aa)
- RpoD, DNA-directed RNA polymerase, sigma subunit (sigma70/sigma32) (COG0568): DB32_RS15530 (WP_053233244.1, 283 aa), DB32_RS17480 (WP_169791471.1, 460 aa), DB32_RS17740 (WP_236605924.1, 193 aa), DB32_RS21670 (WP_083457598.1, 366 aa), DB32_RS22285 (WP_083458544.1, 666 aa), DB32_RS27695 (WP_053235646.1, 275 aa), DB32_RS28170 (WP_053235733.1, 271 aa), DB32_RS29040 (WP_053235896.1, 266 aa), DB32_RS38675 (WP_075097731.1, 278 aa), DB32_RS50015 (WP_275935532.1, 279 aa)
- RpoE, DNA-directed RNA polymerase specialized sigma subunit, sigma24 family (COG1595): DB32_RS03490 (WP_240481155.1, 214 aa), DB32_RS05365 (WP_075097823.1, 173 aa), DB32_RS06085 (WP_053231471.1, 182 aa), DB32_RS06250 (WP_053231501.1, 282 aa), DB32_RS06390 (WP_053231527.1, 288 aa), DB32_RS07705 (WP_169791369.1, 199 aa), DB32_RS08380 (WP_053231891.1, 210 aa), DB32_RS08480 (WP_053231911.1, 348 aa), DB32_RS08500 (WP_169791378.1, 190 aa), DB32_RS08600 (WP_236514777.1, 189 aa), DB32_RS09140 (WP_053232034.1, 161 aa), DB32_RS09885 (WP_053232174.1, 493 aa), DB32_RS11035 (WP_053232384.1, 190 aa), DB32_RS11220 (WP_240481190.1, 193 aa), DB32_RS11505 (WP_053238773.1, 181 aa), DB32_RS12135 (WP_083457330.1, 223 aa), DB32_RS12305 (WP_053232622.1, 211 aa), DB32_RS12855 (WP_157068998.1, 202 aa), DB32_RS13215 (WP_053232796.1, 210 aa), DB32_RS13785 (WP_169791441.1, 192 aa), DB32_RS15150 (WP_053233170.1, 330 aa), DB32_RS15905 (WP_075097529.1, 329 aa), DB32_RS16655 (WP_053233447.1, 215 aa), DB32_RS17445 (WP_053233594.1, 225 aa), DB32_RS17540 (WP_053238847.1, 205 aa), DB32_RS18450 (WP_075097951.1, 187 aa), DB32_RS20490 (WP_169791498.1, 206 aa), DB32_RS21940 (WP_075097586.1, 223 aa), DB32_RS27375 (WP_169791574.1, 193 aa), DB32_RS29010 (WP_157069514.1, 197 aa), DB32_RS30260 (WP_053236128.1, 202 aa), DB32_RS30600 (WP_053236188.1, 187 aa), DB32_RS32020 (WP_169791624.1, 181 aa), DB32_RS32345 (WP_157069638.1, 221 aa), DB32_RS32570 (WP_053236552.1, 282 aa), DB32_RS34395 (WP_053236896.1, 269 aa), DB32_RS34885 (WP_053239057.1, 284 aa), DB32_RS35745 (WP_053237138.1, 197 aa), DB32_RS36930 (WP_075097712.1, 187 aa), DB32_RS37160 (WP_053237398.1, 299 aa), DB32_RS37685 (WP_240481303.1, 194 aa), DB32_RS37745 (WP_169791688.1, 205 aa), DB32_RS39585 (WP_083458350.1, 214 aa), DB32_RS40625 (WP_053238037.1, 185 aa), DB32_RS40810 (WP_169791715.1, 224 aa), DB32_RS41455 (WP_240481318.1, 217 aa), DB32_RS41590 (WP_240481319.1, 236 aa), DB32_RS42195 (WP_053238323.1, 197 aa), DB32_RS42610 (WP_053238401.1, 290 aa), DB32_RS42690 (WP_053238417.1, 196 aa), DB32_RS46540 (WP_075097482.1, 180 aa), DB32_RS46580 (WP_053232245.1, 288 aa), DB32_RS46825 (WP_075097937.1, 298 aa), DB32_RS48210 (WP_053233056.1, 330 aa), DB32_RS48225 (WP_053233103.1, 170 aa), DB32_RS48635 (WP_053236042.1, 212 aa), DB32_RS48965 (WP_169791743.1, 222 aa), DB32_RS49940 (WP_083457327.1, 304 aa)
- RpoN, DNA-directed RNA polymerase specialized sigma subunit, sigma54 homolog (COG1508): DB32_RS23005 (WP_053234791.1, 492 aa)
- RpoZ, DNA-directed RNA polymerase, subunit K/omega (COG1758): DB32_RS16540 (WP_053233426.1, 82 aa)
- FliA, DNA-directed RNA polymerase specialized sigma subunit (COG1191): DB32_RS19940 (WP_053234201.1, 220 aa)
Not found in this genome: RpoE (COG3343), RpoEps (COG5503), RpoF (COG1460), RPB5 (COG2012), RPB7 (COG1095), RPB9 (COG1594), RPB11 (COG1761), RPC10 (COG1996)
